4-aminobutanoate degradation in Aramus guarauna

Class: Amino-acid degradation. Proteins placed by automatic annotation (unreviewed entries).

Member: succinate-semialdehyde dehydrogenase (NAD(+)) (EC 1.2.1.24); succinate-semialdehyde dehydrogenase [NAD(P)(+)] (EC 1.2.1.16). Genes: Aldh5a1 (ARAGUA_R07173, A0A7L1TB85)
  succinate semialdehyde + NAD(+) + H2O = succinate + NADH + 2 H(+) [RHEA:13217]
